(R)-pantothenate biosynthesis in Paramagnetospirillum magneticum AMB-1

Class: Cofactor biosynthesis. Proteins placed by automatic annotation (unreviewed entries).

Sub-pathway: (R)-pantoate from 3-methyl-2-oxobutanoate
Step 2 of 2: 2-dehydropantoate 2-reductase (EC 1.1.1.169). Genes: amb1986 (Q2W5T5)
  (R)-pantoate + NADP(+) = 2-dehydropantoate + NADPH + H(+) [RHEA:16233]
